Protein translocation > mitochondrion > outer mitochondrion membrane SAM insertion system
Salvia bowleyana, MapMan bin assignment (PLAZA 5.0)

Identifier: 23.2.2
Parent bin: Protein translocation > mitochondrion
Child terms with annotated genes: Protein translocation > mitochondrion > outer mitochondrion membrane SAM insertion system > component SAM/Tob55 (1); Protein translocation > mitochondrion > outer mitochondrion membrane SAM insertion system > component Metaxin (2)

Protein translocation > mitochondrion > outer mitochondrion membrane SAM insertion system > component SAM/Tob55 (1):
SalBow3G2537

Protein translocation > mitochondrion > outer mitochondrion membrane SAM insertion system > component Metaxin (2):
SalBow7G3904, SalBow7G0268
